Lysine biosynthesis in Chordicoccus furentiruminis MP1D12

Genome GCF_019355395.1 (Clostridia); 8 of 12 orthologous groups present.

- MetL1, Aspartate kinase (COG0527; EC 2.7.2.4): G4C92_RS09540 (WP_274939634.1, 440 aa), G4C92_RS09585 (WP_274939643.1, 409 aa)
- Asd, Aspartate-semialdehyde dehydrogenase (COG0136; EC 1.2.1.11): G4C92_RS14230 (WP_274940477.1, 362 aa)
- DapA, 4-hydroxy-tetrahydrodipicolinate synthase (COG0329; EC 4.3.3.7): G4C92_RS04930 (WP_274941476.1, 295 aa)
- DapB, 4-hydroxy-tetrahydrodipicolinate reductase (COG0289; EC 1.17.1.8): G4C92_RS04925 (WP_274941475.1, 257 aa)
- AbgB, N-acetyldiaminopimelate deacetylase (COG1473; EC 3.5.1.47): G4C92_RS13025 (WP_274940262.1, 142 aa), G4C92_RS13030 (WP_274942016.1, 225 aa)
- DapF, Diaminopimelate epimerase (COG0253; EC 5.1.1.7): G4C92_RS01565 (WP_274940882.1, 279 aa)
- LysA, Diaminopimelate decarboxylase (COG0019; EC 4.1.1.20): G4C92_RS08675 (WP_274939470.1, 398 aa), G4C92_RS14685 (WP_274940564.1, 426 aa)
- ARO8, 2-aminoadipate aminotransferase (COG1167; EC 2.6.1.39): G4C92_RS04485 (WP_274941396.1, 429 aa), G4C92_RS14130 (WP_274940457.1, 377 aa)
Not found in this genome: DapD (COG2171), LysX (COG0189), Lys2b (COG3320), Saccharopine reductase (COG1748)
